Gluconeogenesis in Tangfeifania diversioriginum

Class: Carbohydrate biosynthesis. Proteins placed by automatic annotation (unreviewed entries).

Member: glucose-6-phosphate isomerase (EC 5.3.1.9). Genes: pgi (SAMN05444280_105117, A0A1M6DNN3)
  alpha-D-glucose 6-phosphate = beta-D-fructose 6-phosphate [RHEA:11816]
Member: triose-phosphate isomerase (EC 5.3.1.1). Genes: tpiA (SAMN05444280_10490, A0A1M6CTY0)
  D-glyceraldehyde 3-phosphate = dihydroxyacetone phosphate [RHEA:18585]
Member: phosphoenolpyruvate carboxykinase (ATP) (EC 4.1.1.49). Genes: pckA (SAMN05444280_10459, A0A1M6CQR1)
  oxaloacetate + ATP = phosphoenolpyruvate + ADP + CO2 [RHEA:18617]
